# Coenzyme metabolism > pyridoxalphosphate biosynthesis

Organism: Schrenkiella parvula
Source: MapMan bin assignment (PLAZA 5.0)

Coenzyme metabolism > pyridoxalphosphate biosynthesis > pyridoxal 5'-phosphate synthase complex (5):
Sp3g14400 Sp4g20520 Sp5g15190 Sp6g22110 Sp6g40720

Coenzyme metabolism > pyridoxalphosphate biosynthesis > salvage biosynthetic pathway (1):
Sp7g04170

Identifier: 7.7
Parent bin: Coenzyme metabolism
Child terms with annotated genes: Coenzyme metabolism > pyridoxalphosphate biosynthesis > pyridoxal 5'-phosphate synthase complex (5); Coenzyme metabolism > pyridoxalphosphate biosynthesis > salvage biosynthetic pathway (1)
